Organism: Canis familiaris

Inferred computationally, by protein orthology, from the curated human pathway; names of forms and residue numbers follow that pathway's proteins.

Steps, following the curated links (steps without a link are placed after those that make their inputs):

Step 1. NF-kappa-B inhibitor binds NF-kappa-B complex
Reaction: IkB + NFKB1(1-433), NFKB2(1-454):RELA → NFkB inhibitor:NFkB complex
Takes place in: cytosol
Where:
  IkB = any of NFKBIA, NFKBIB
  NFKB1(1-433), NFKB2(1-454):RELA = complex of RELA, NFKB2(1-454)
  NFkB inhibitor:NFkB complex = complex of IkB, NFKB1(1-433), NFKB2(1-454):RELA
Evidence (PubMed): 15145317, 21094161, 9865693, 17072323, 10837071, 22435548, 22435546, 21203422
Leads to: step 2
Leads on, in another pathway, to: Active IKK Complex phosphorylates NF-kappa-B inhibitor

Step 2. Active IKBKB phosphorylates NF-kappa-B inhibitor
Reaction: 4 ATP + NFkB inhibitor:NFkB complex → Phospho-NF-kappaB Inhibitor + NFKB1(1-433), NFKB2(1-454):RELA + 4 ADP
Takes place in: cytosol
Catalyst: CHUK:p-S177,S181-IKBKB:IKBKG, protein serine/threonine kinase activity (active unit: phospho-IKBKB) (EC 2.7.11.-)
Inhibitors (-): NKIRAS
Where:
  Phospho-NF-kappaB Inhibitor = any of phospho-NFKBIA, phospho-NFKBIB
  phospho-NFKBIA: with O-phospho-L-serine at 32, O-phospho-L-serine at 36
  phospho-NFKBIB: with O-phospho-L-serine at 19, O-phospho-L-serine at 23
  CHUK:p-S177,S181-IKBKB:IKBKG = complex of IKBKG, CHUK, phospho-IKBKB
  phospho-IKBKB: with O-phospho-L-serine at 177, O-phospho-L-serine at 181
  NKIRAS = any of NKIRAS1, NKIRAS2 (LOC119877641)
Evidence (PubMed): 19666475, 10723127, 12221085, 17047224, 27701768
Leads to: step 3

Step 3. NF-kappa-B complex is transported from cytosol to nucleus
Reaction: NFKB1(1-433), NFKB2(1-454):RELA [cytosol] → NFKB1(1-433), NFKB2(1-454):RELA [nucleoplasm]
Activators (+): AGER ligands:AGER [plasma membrane]
Where:
  AGER ligands:AGER = complex of AGER, AGER ligands
  AGER ligands = any of AGE adducts:Peptide, S100A12 dimer, HMGB1, APP(672-713)
  AGE adducts:Peptide = complex of AGE adducts, Peptide
  AGE adducts = any of NECML, N(6)-(1-carboxyethyl)-L-lysine
  NECML = N(6)-carboxymethyl-L-lysine
  S100A12 dimer = complex of 2 S100A12
Evidence (PubMed): 15145317, 16056267, 10723127
Follows, from another pathway: Active IKK Complex phosphorylates NF-kappa-B inhibitor

Step 4. CHUK, IKBKB and IKBKG form IKK complex
Reaction: IKBKG + CHUK + IKBKB → CHUK:IKBKB:IKBKG
Takes place in: cytosol
Where:
  CHUK:IKBKB:IKBKG = complex of IKBKG, CHUK, IKBKB
Evidence (PubMed): 20066092, 18462684, 17000764, 7479848, 9751060

Step 5. Ubiquitination of IKBKG by TRAF6
Reaction: UBE2N:UBE2V1 + CHUK:p-S177,S181-IKBKB:IKBKG + 3 ubiquitin → UBE2N:UBE2V1 + CHUK:p-S177,S181-IKBKB:pUb-IKBKG
Takes place in: cytosol
Catalyst: K63pUb-TRAF6:TAK1 complexes, ubiquitin-protein transferase activity (active unit: K63polyUb-TRAF6) (EC 6.3.2.19)
Inhibitors (-): CHUK:IKBKB:IKBKG:USP18
Where:
  UBE2N:UBE2V1 = complex of Homologues of UBE2N, UBE2V1
  Homologues of UBE2N = any of UBE2N (LOC119877539), A0A8I3PGB2
  ubiquitin = any of RPS27A(1-76) homologue A0A8I3NUE4, UBA52(1-76) homologue A0A8I3PFZ3, RPS27A(1-76), UBA52(1-76)
  CHUK:p-S177,S181-IKBKB:pUb-IKBKG = complex of K63polyUb-IKBKG, CHUK, phospho-IKBKB
  K63polyUb-IKBKG: with ubiquitinylated lysine at 321, ubiquitinylated lysine at 325, ubiquitinylated lysine at 326, ubiquitinylated lysine
  K63pUb-TRAF6:TAK1 complexes = any of hp-IRAK1:K63polyUboligo-TRAF6:Activated TAK1 complex, K63pUb-TRAF6:TAB1:TAB2,TAB3:free pUb:p-T-TAK1, p-IRAK2:K63-linked pUb oligo-TRAF6:free K63-linked pUb:p-TAK1complex, ALPK1:ADP-heptose:p-T9-TIFA:polyUb-TRAF6:p-T184,T187-TAK1:TAB1:TAB2/TAB3: free polyUb chain
  hp-IRAK1:K63polyUboligo-TRAF6:Activated TAK1 complex = complex of TAK1 complex, hp-IRAK1:3xK63-polyUb-TRAF6:3xUBE2N:UBE2V1
  TAK1 complex = complex of TAB1, MAP3K7, TAB2,TAB3
  TAB2,TAB3 = any of TAB2, TAB3
  hp-IRAK1:3xK63-polyUb-TRAF6:3xUBE2N:UBE2V1 = complex of 3 UBE2N:UBE2V1, hp-IRAK1:K63polyUb-TRAF6, 2 K63polyUb-TRAF6
  hp-IRAK1:K63polyUb-TRAF6 = complex of phospho-IRAK1 {O-phospho-L-threonine at 387, O-phospho-L-serine at 376, O-phospho-L-threonine at 209, 2 x O-phospho-L-serine, O-phospho-L-threonine}, K63polyUb-TRAF6
  K63polyUb-TRAF6: with ubiquitinylated lysine at 124
  K63pUb-TRAF6:TAB1:TAB2,TAB3:free pUb:p-T-TAK1 = complex of 2 TAB1, 2 K63polyUb, 2 phospho-MAP3K7 {O-phospho-L-threonine at 184, O-phospho-L-threonine at 187}, 2 TAB2,TAB3, K63polyUb-TRAF6
  p-IRAK2:K63-linked pUb oligo-TRAF6:free K63-linked pUb:p-TAK1complex = complex of 3 K63polyUb, 3 phospho-MAP3K7 {O-phospho-L-threonine at 184, O-phospho-L-threonine at 187}, p-IRAK2:K63-linked pUb oligo-TRAF6
  p-IRAK2:K63-linked pUb oligo-TRAF6 = complex of p-IRAK2, 3 K63polyUb-TRAF6
  p-IRAK2: with phosphorylated residue
  ALPK1:ADP-heptose:p-T9-TIFA:polyUb-TRAF6:p-T184,T187-TAK1:TAB1:TAB2/TAB3: free polyUb chain = complex of 2 TAB1, 2 K63polyUb, ALPK1:ADP-heptose:p-T9-TIFA oligomer:K63-linked pUb-TRAF6 oligomer, 2 phospho-MAP3K7 {O-phospho-L-threonine at 184, O-phospho-L-threonine at 187}, 2 TAB2,TAB3
  ALPK1:ADP-heptose:p-T9-TIFA oligomer:K63-linked pUb-TRAF6 oligomer = complex of ALPK1:ADP-heptose:p-T9-TIFA oligomer, 3 K63polyUb-TRAF6
  ALPK1:ADP-heptose:p-T9-TIFA oligomer = complex of 3 ALPK1:ADP heptose, 3 p-T9-TIFA:p-T9-TIFA
  ALPK1:ADP heptose = complex of ADP-heptose, ALPK1
  ADP-heptose = ADP-L-glycero-D-manno-heptose
  p-T9-TIFA:p-T9-TIFA = complex of 2 p-T9-TIFA
  p-T9-TIFA: with O-phospho-L-threonine at 9
  CHUK:IKBKB:IKBKG:USP18 = complex of CHUK:IKBKB:IKBKG, USP18
Evidence (PubMed): 17728323, 17047224

Participating genes (sub-pathways included) (37): A0A8I3NUE4, A0A8I3PFZ3, A0A8I3PGB2, AGER, ALPK1, APP, CASP8, CHUK, HMGB1, IKBKB, IKBKG, IRAK1, IRAK2, LOC119877539, LOC119877641, LRRC14, MAP3K7, N4BP1, NFKB2, NFKBIA, NFKBIB, NKIRAS1, NLRC5, NLRX1, RELA, RPS27A, S100A12, TAB1, TAB2, TAB3, TIFA, TRAF2, TRAF6, UBA52, UBE2V1, USP14, USP18

Name of the pathway: TAK1-dependent IKK and NF-kappa-B activation
Reactome R-CFA-445989

Part of: MyD88 cascade initiated on plasma membrane; Toll Like Receptor 3 (TLR3) Cascade; TRAF6 mediated induction of NFkB and MAP kinases upon TLR7/8 or 9 activation; MyD88:MAL(TIRAP) cascade initiated on plasma membrane; TRIF (TICAM1)-mediated TLR4 signaling; Interleukin-1 signaling
Child pathways:
- Regulation of NF-kappa B signaling

Evidence (PubMed): 15145317, 11460167, 15837794